Reactions with no subsystem in Niveispirillum irakense DSM 11586
Subsystem of EMBL GEMs Niveispirillum irakense DSM 11586, a genome-scale metabolic model of Niveispirillum irakense DSM 11586. It holds 22 reactions and 16 genes.

- Arsenate + Reduced thioredoxin -> Arsenite + H2O + Oxidized thioredoxin in the cytosol. Arsenate reductase (thioredoxin) (EC 1.20.4.4), encoded by WP_029015192.1.
- (S)-3-Hydroxydodecanoyl-CoA <-> H2O + Trans Dodec 2 enoyl CoA in the cytosol. 3 hydroxyacyl CoA dehydratase  3 hydroxydodecanoyl CoA, no gene assigned.
- Reduced FMN + NADP+ -> FMN + H+ + NADPH in the cytosol. NAD(P)H-flavin oxidoreductase (EC 1.5.1.39), encoded by WP_029012793.1.
- H+ + NADPH + Flavodoxin (oxidized) - obsolete -> NADP+ + Flavodoxin (reduced) - obsolete in the cytosol. Flavodoxin reductase (NADPH) (EC 1.19.1.1, 1.19.1.), encoded by WP_051330537.1 and WP_084437821.1.
- Glutaredoxin (oxidized) + 2 Reduced glutathione -> Glutaredoxin (reduced) + Oxidized glutathione in the cytosol. Glutaredoxin reductase (EC 1.8.4.2), encoded by WP_029012541.1 or WP_029013544.1.
- 2 Reduced glutathione + S-Sulfo-L-cysteine <-> L-Cysteine + Oxidized glutathione + H+ + Sulfite in the cytosol. SCYSSL, no gene assigned.
- L-Cysteine + H+ + NADPH -> L-Alanine + Hydrogen sulfide + NADP+ in the cytosol. Cysteine lyase (nadph), encoded by WP_084437782.1.
- 0.000215957 10-Formyltetrahydrofolate + 0.497466 L-Alanine + 0.000215957 S-Adenosyl-L-methionine + 0.286451 L-Arginine + 0.233442 L-Asparagine + 0.233442 L-Aspartate + 52.4155 ATP + 0.00504062 Calcium + 0.00504062 Chloride + 0.000557809 CoA + 9.68419e-05 Co2+ + 0.129292 CTP + 0.000686609 Cu2+ + 0.0886878 L-Cysteine + 0.0253397 DATP + 0.0261638 DCTP + 0.0261638 DGTP + 0.0253397 DTTP + 0.000215957 FAD + 0.00650293 Fe2+ + 0.00756142 Fe3+ + 0.254849 L-Glutamine + 0.254849 L-Glutamate + 0.59329 Glycine + 0.208303 GTP + 47.0666 H2O + 0.0917461 L-Histidine + 0.281354 L-Isoleucine + 0.189029 Potassium + 0.436303 L-Leucine + 0.332324 L-Lysine + 0.148832 L-Methionine + 0.00840103 Magnesium + 0.000215957 5,10-Methylenetetrahydrofolate + 0.000669178 Mn2+ + 9.68419e-05 Menaquinol 8 + 0.00177318 NAD+ + 0.000432883 NADP+ + 0.179414 L-Phenylalanine + 0.214074 L-Proline + 0.000215957 Pyridoxal 5'-phosphate + 0.000215957 Riboflavin + 0.208977 L-Serine + 0.004201 Sulfate + 0.000215957 5,6,7,8-Tetrahydrofolate + 0.000215957 Thiamine diphosphate + 0.245675 L-Threonine + 0.0550478 L-Tryptophan + 0.133541 L-Tyrosine + 0.0968419 Undecaprenyl-diphospho-N-acetylmuramoyl-(N-acetylglucosamine)-L-ala-D-glu-meso-2,6-diaminopimeloyl-D-ala-D-ala + 0.139553 UTP + 0.409798 L-Valine + 0.000330231 Zinc -> 52.2462 ADP + 52.2462 H+ + 52.242 Phosphate + 0.749462 Diphosphate in the cytosol. Biomass reaction, no gene assigned.
- Oxidized glutathione + 2 H2O <-> 2 Reduced glutathione + Hydrogen peroxide in the extracellular space. Glutathione peroxidase, encoded by WP_029014518.1.
- Acetoacetyl-CoA + H+ + NADH <-> NAD+ + S 3 Hydroxybutyryl CoA in the cytosol. 3 hydroxyacyl CoA dehydrogenase  acetoacetyl CoA, encoded by WP_029014082.1.
- S 3 Hydroxybutyryl CoA <-> Crotonoyl-CoA + H2O in the cytosol. 3 hydroxyacyl CoA dehydratase  3 hydroxybutanoyl CoA, no gene assigned.
- 4-Hydroxy-2-oxopentanoate -> Acetaldehyde + Pyruvate in the cytosol. HOPNTAL3 (EC 4.1.3.39), encoded by WP_029015040.1.
- 3-Oxohexanoyl-CoA + CoA -> Acetyl-CoA + Butanoyl-CoA in the cytosol. 3-ketoacyl-CoA thiolase (EC 2.3.1.9), encoded by WP_029011469.1 or WP_029014083.1 or WP_035706020.1.
- Acetoacetyl-CoA + Acetyl-CoA + H2O -> CoA + H+ + Hydroxymethylglutaryl CoA in the cytosol. Hydroxymethylglutaryl CoA synthase (ir) (EC 2.3.3.10), no gene assigned.
- 3-Oxooctanoyl-CoA + CoA -> Acetyl-CoA + Hexanoyl-CoA (n-C6:0CoA) in the cytosol. 3-ketoacyl-CoA thiolase (EC 2.3.1.9), encoded by WP_029011469.1 or WP_029014083.1.
- 3-Oxodecanoyl-CoA + CoA -> Acetyl-CoA + Octanoyl-CoA (n-C8:0CoA) in the cytosol. 3-ketoacyl-CoA thiolase (EC 2.3.1.9), encoded by WP_029011469.1 or WP_029014083.1.
- 3-Oxododecanoyl-CoA + CoA -> Acetyl-CoA + Decanoyl-CoA (n-C10:0CoA) in the cytosol. 3-ketoacyl-CoA thiolase (EC 2.3.1.9), encoded by WP_029011469.1 or WP_029014083.1.
- 3-Oxotetradecanoyl-CoA + CoA -> Acetyl-CoA + Dodecanoyl-CoA (n-C12:0CoA) in the cytosol. 3-ketoacyl-CoA thiolase (EC 2.3.1.9), encoded by WP_029011469.1 or WP_029014083.1.
- 3-Oxohexadecanoyl-CoA + CoA -> Acetyl-CoA + Tetradecanoyl-CoA (n-C14:0CoA) in the cytosol. 3-ketoacyl-CoA thiolase (EC 2.3.1.9), encoded by WP_029011469.1 or WP_029014083.1.
- Nicotinate D-ribonucleotide + Diphosphate <-> H+ + Nicotinate + 5-Phospho-alpha-D-ribose 1-diphosphate in the cytosol. Nicotinate phosphoribosyltransferase, no gene assigned.
- H+ + NADH + O2 -> Hydrogen peroxide + NAD+ in the cytosol. NADH oxidase (EC 1.6.3.3), encoded by WP_029013251.1 and WP_084437878.1.
- 3-Phospho-D-glyceroyl phosphate + ADP <-> 3-Phospho-D-glycerate + ATP in the cytosol. Phosphoglycerate kinase, encoded by WP_029011866.1.

Genes: WP_029015192.1, WP_084437782.1, WP_029012793.1, WP_051330537.1, WP_084437821.1, WP_029012541.1, WP_029013544.1, WP_029014518.1, WP_029014082.1, WP_029015040.1, WP_029011469.1, WP_029014083.1, WP_035706020.1, WP_029013251.1, WP_084437878.1, WP_029011866.1